A KEGG organism pathway
Organism: Rhizobiales bacterium NRL2 (Prokaryotes > Bacteria > Alphaproteobacteria > unclassified Rhizobiales)
Projected from a reference pathway through KEGG orthologs, so not all of it need apply to this organism.

[Reaction sequence 1 (genes listed for only part of it)]
1. Cyclohexane-1-carboxylate => Cyclohexane-1-carbonyl-CoA. Reaction R05620. No gene is listed for this step.
2. Cyclohexane-1-carbonyl-CoA => Cyclohex-1-ene-1-carbonyl-CoA. Cyclohexane-1-carbonyl-CoA + Acceptor <=> Cyclohex-1-ene-1-carbonyl-CoA + Reduced acceptor (R05619, EC 1.3.-.-). Catalysed by cyclohexanecarboxyl-CoA dehydrogenase: TEF_19745.
3. Cyclohex-1-ene-1-carbonyl-CoA => 2-Hydroxycyclohexane-1-carbonyl-CoA. Reaction R05600. No gene is listed for this step.
4. 2-Hydroxycyclohexane-1-carbonyl-CoA => 2-Oxocyclohexane-1-carbonyl-CoA. 2-Hydroxycyclohexane-1-carbonyl-CoA + NAD+ <=> 2-Oxocyclohexane-1-carbonyl-CoA + NADH + H+ (R05582, EC 1.1.1.-). Catalysed by 2-hydroxycyclohexanecarboxyl-CoA dehydrogenase: TEF_20405.
5. 2-Oxocyclohexane-1-carbonyl-CoA => Pimeloyl-CoA. 2-Oxocyclohexane-1-carbonyl-CoA + H2O <=> Pimeloyl-CoA (R05592, EC 3.1.2.-). Catalysed by 2-ketocyclohexanecarboxyl-CoA hydrolase: TEF_20410.

[Further reactions]
  2-Oxo-2,3-dihydrofuran-5-acetate => 3-Oxoadipate. 2-Oxo-2,3-dihydrofuran-5-acetate + H2O <=> 3-Oxoadipate (R02991, EC 3.1.1.24). Catalysed by 3-oxoadipate enol-lactonase: TEF_08640, TEF_11595, TEF_02155.
  Cyclohexane-1-carboxylate => trans-4-Hydroxycyclohexanecarboxylate. Cyclohexane-1-carboxylate + 2 Reduced ferredoxin + Oxygen + 2 H+ <=> trans-4-Hydroxycyclohexanecarboxylate + 2 Oxidized ferredoxin + H2O (R13327, EC 1.14.15.40). Catalysed by 3-phenylpropionate/trans-cinnamate dioxygenase ferredoxin reductase component: TEF_10365; ferredoxin, 2Fe-2S: TEF_10370.
  2-Hydroxy-2,4-pentadienoate => 4-Hydroxy-2-oxopentanoate. 2-Hydroxy-2,4-pentadienoate + H2O <=> 4-Hydroxy-2-oxopentanoate (R02601, EC 4.2.1.80). Catalysed by 2-keto-4-pentenoate hydratase: TEF_21410, TEF_21650.
  2-Maleylacetate => 3-Oxoadipate. 3-Oxoadipate + NAD+ <=> 2-Maleylacetate + NADH + H+ (R02988, EC 1.3.1.32). Catalysed by maleylacetate reductase: TEF_13935, TEF_07655.
  3-Oxoadipyl-CoA => Succinyl-CoA + Acetyl-CoA. Succinyl-CoA + Acetyl-CoA <=> CoA + 3-Oxoadipyl-CoA (R00829, EC 2.3.1.16, 2.3.1.174). Catalysed by acetyl-CoA acyltransferase: TEF_00975, TEF_05470, TEF_08495; 3-oxoadipyl-CoA thiolase: TEF_18190.
  2-Maleylacetate => 3-Oxoadipate. 3-Oxoadipate + NADP+ <=> 2-Maleylacetate + NADPH + H+ (R02989, EC 1.3.1.32). Catalysed by maleylacetate reductase: TEF_13935, TEF_07655.
  3,4-Dihydroxybenzoate => 3-Carboxy-cis,cis-muconate. 3,4-Dihydroxybenzoate + Oxygen <=> 3-Carboxy-cis,cis-muconate (R01631, EC 1.13.11.3). Catalysed by protocatechuate 3,4-dioxygenase, alpha subunit: TEF_14730; protocatechuate 3,4-dioxygenase, beta subunit: TEF_14725.
  3-Carboxy-cis,cis-muconate => 2-Carboxy-2,5-dihydro-5-oxofuran-2-acetate. 2-Carboxy-2,5-dihydro-5-oxofuran-2-acetate <=> 3-Carboxy-cis,cis-muconate (R03307, EC 5.5.1.2). Catalysed by 3-carboxy-cis,cis-muconate cycloisomerase: TEF_14735.
  2-Carboxy-2,5-dihydro-5-oxofuran-2-acetate <=> 2-Oxo-2,3-dihydrofuran-5-acetate. 2-Carboxy-2,5-dihydro-5-oxofuran-2-acetate <=> 2-Oxo-2,3-dihydrofuran-5-acetate + CO2 (R03470, EC 4.1.1.44). Catalysed by 4-carboxymuconolactone decarboxylase: TEF_00755, TEF_18290.
  Parapyruvate => Pyruvate. Parapyruvate <=> 2 Pyruvate (R00008, EC 4.1.3.17). Catalysed by 4-hydroxy-4-methyl-2-oxoglutarate aldolase: TEF_07950.
  4-Hydroxybenzoyl-CoA => 4-Hydroxybenzoate. 4-Hydroxybenzoyl-CoA + H2O <=> 4-Hydroxybenzoate + CoA (R01301, EC 3.1.2.23). Catalysed by 4-hydroxybenzoyl-CoA thioesterase: TEF_11260.
  Benzoyl-CoA => 2,3-Epoxy-2,3-dihydrobenzoyl-CoA. Benzoyl-CoA + NADPH + H+ + Oxygen <=> 2,3-Epoxy-2,3-dihydrobenzoyl-CoA + NADP+ + H2O (R09555, EC 1.14.13.208). Catalysed by benzoyl-CoA 2,3-epoxidase subunit B: TEF_07960.
  2,3-Epoxy-2,3-dihydrobenzoyl-CoA => 3,4-Didehydroadipyl-CoA semialdehyde. 2,3-Epoxy-2,3-dihydrobenzoyl-CoA + 2 H2O <=> 3,4-Didehydroadipyl-CoA semialdehyde + Formate (R09556, EC 4.1.2.44). Catalysed by benzoyl-CoA-dihydrodiol lyase: TEF_07965.
  3-Hydroxypimeloyl-CoA => 3-Oxopimeloyl-CoA. 3-Hydroxypimeloyl-CoA + NAD+ <=> 3-Oxopimeloyl-CoA + NADH + H+ (R05305, EC 1.1.1.35). Catalysed by 3-hydroxyacyl-CoA dehydrogenase / enoyl-CoA hydratase / 3-hydroxybutyryl-CoA epimerase: TEF_13440; 3-hydroxyacyl-CoA dehydrogenase: TEF_20665, TEF_07130, TEF_00980.
  3-Oxopimeloyl-CoA => Glutaryl-CoA. 3-Oxopimeloyl-CoA + CoA <=> Glutaryl-CoA + Acetyl-CoA (R05586, EC 2.3.1.16). Catalysed by acetyl-CoA acyltransferase: TEF_00975, TEF_05470, TEF_08495.
  Glutaryl-CoA => Crotonoyl-CoA. Glutaryl-CoA + Electron-transferring flavoprotein <=> Crotonoyl-CoA + Reduced electron-transferring flavoprotein + CO2 (R02488, EC 1.3.8.6). Catalysed by glutaryl-CoA dehydrogenase: TEF_05090.
  Crotonoyl-CoA => (S)-3-Hydroxybutanoyl-CoA. (S)-3-Hydroxybutanoyl-CoA <=> Crotonoyl-CoA + H2O (R03026, EC 4.2.1.17). Catalysed by enoyl-CoA hydratase: TEF_16520; 3-hydroxyacyl-CoA dehydrogenase / enoyl-CoA hydratase / 3-hydroxybutyryl-CoA epimerase: TEF_13440.
  (S)-3-Hydroxybutanoyl-CoA => Acetoacetyl-CoA. (S)-3-Hydroxybutanoyl-CoA + NADP+ <=> Acetoacetyl-CoA + NADPH + H+ (R01976, EC 1.1.1.157). Catalysed by 3-hydroxybutyryl-CoA dehydrogenase: TEF_17435.
  Acetoacetyl-CoA => Acetyl-CoA. 2 Acetyl-CoA <=> CoA + Acetoacetyl-CoA (R00238, EC 2.3.1.16, 2.3.1.9). Catalysed by acetyl-CoA C-acetyltransferase: TEF_18780, TEF_02180, TEF_06685, TEF_02245, TEF_07440, TEF_05470, TEF_01280, TEF_08495, TEF_04130, TEF_13445, TEF_15875; acetyl-CoA acyltransferase: TEF_00975, TEF_05470, TEF_08495.
  Benzoate => Benzoyl-CoA. ATP + Benzoate + CoA <=> AMP + Diphosphate + Benzoyl-CoA (R01422, EC 6.2.1.25). Catalysed by benzoate-CoA ligase: TEF_07985.
  3-Hydroxybenzoate => 2,5-Dihydroxybenzoate. 3-Hydroxybenzoate + Oxygen + NADH + H+ <=> 2,5-Dihydroxybenzoate + NAD+ + H2O (R02589, EC 1.14.13.24). Catalysed by 3-hydroxybenzoate 6-monooxygenase: TEF_07880.
  4-Carboxy-4-hydroxy-2-oxoadipate <=> Oxaloacetate + Pyruvate (R00350, EC 4.1.3.17). Catalysed by 4-hydroxy-4-methyl-2-oxoglutarate aldolase: TEF_07950.

[Compounds on the reference map, across all species]
Pyruvate; Acetyl-CoA; Oxaloacetate; Acetaldehyde; Catechol; Succinyl-CoA; Phenol; 4-Hydroxybenzoate; Benzoate; 2,3-Dihydroxybenzoate; 3,4-Dihydroxybenzoate; Acetoacetyl-CoA; Benzoyl-CoA; Glutaryl-CoA; Hydroquinone; 3-Hydroxybenzoate; 2-Hydroxy-2,4-pentadienoate; 2,5-Dihydroxybenzoate; 2-Hydroxymuconate semialdehyde; 3-Oxoadipate; Crotonoyl-CoA; Pimeloyl-CoA; (S)-3-Hydroxybutanoyl-CoA; 3-Carboxy-cis,cis-muconate; 2-Carboxy-2,5-dihydro-5-oxofuran-2-acetate; Benzene; Resorcinol; 2-Maleylacetate; 3-Oxoadipyl-CoA; Glutaconyl-1-CoA; cis,cis-Muconate; 2-Hydroxymuconate; 4-Methoxybenzoate; Benzene-1,2,4-triol; 4-Hydroxybenzoyl-CoA; gamma-Oxalocrotonate; 2-Oxo-2,3-dihydrofuran-5-acetate; 4-Hydroxy-2-oxopentanoate; 2-Pyrone-4,6-dicarboxylate; 3-Hydroxy-cis,cis-muconate; 4-Oxocyclohexanecarboxylate; cis-1,2-Dihydrobenzene-1,2-diol; 4-Carboxy-4-hydroxy-2-oxoadipate; (1E,3E)-4-Hydroxybuta-1,3-diene-1,2,4-tricarboxylate; trans-4-Hydroxycyclohexanecarboxylate; (1E)-4-Oxobut-1-ene-1,2,4-tricarboxylate; 3-Carboxy-2-hydroxymuconate semialdehyde; 4-Carboxy-2-hydroxymuconate semialdehyde; 3-Carboxy-2,5-dihydro-5-oxofuran-2-acetate; 2-Hydroxy-2-hydropyrone-4,6-dicarboxylate; Parapyruvate; 4-Methylene-2-oxoglutarate; (1R,6S)-1,6-Dihydroxycyclohexa-2,4-diene-1-carboxylate; Cyclohexa-1,5-diene-1-carbonyl-CoA; 2-Aminobenzenesulfonate; 3-Sulfocatechol; 3-Hydroxypimeloyl-CoA; 3-Oxopimeloyl-CoA; 6-Carboxyhex-2-enoyl-CoA; 6-Hydroxycyclohex-1-ene-1-carbonyl-CoA; Cyclohexa-2,5-diene-1-carbonyl-CoA; Cyclohexa-1,4-diene-1-carbonyl-CoA; Cyclohex-1-ene-1-carbonyl-CoA; 2-Hydroxycyclohexane-1-carbonyl-CoA; 2-Oxocyclohexane-1-carbonyl-CoA; 6-Oxocyclohex-1-ene-1-carbonyl-CoA; Cyclohexane-1-carboxylate; Cyclohexane-1-carbonyl-CoA; 5-Carboxy-2-pentenoyl-CoA; (S)-5-Oxo-2,5-dihydrofuran-2-acetate; 3,4-Didehydroadipyl-CoA; 3,4-Didehydroadipyl-CoA semialdehyde; 2,3-Epoxy-2,3-dihydrobenzoyl-CoA; 2,6-Dihydroxybenzoate; cis-4-Hydroxycyclohexane-1-carboxylate; 4-Oxocyclohex-2-ene-1-carboxylate; 4-Oxocyclohex-2,5-dienecarboxylate

The pathway described above: Benzoate degradation - Rhizobiales bacterium NRL2
KEGG pathway rbm00362
Class: Metabolism > Xenobiotics biodegradation and metabolism

[Related pathways]
  Glycolysis / Gluconeogenesis; Citrate cycle (TCA cycle); Tyrosine metabolism; Phenylalanine metabolism; Chlorocyclohexane and chlorobenzene degradation; Aminobenzoate degradation; Folate biosynthesis
